Intracellular auxin transport

Organism: Actinidia chinensis
Source: Plant Reactome R-ACH-8868949; GO: obsolete auxin homeostasis (GO:0010252)

Inferred computationally, by protein orthology, from the curated rice pathway; names of forms and residue numbers follow that pathway's proteins.

Part of: Auxin transport

Steps (the source gives no order):

(1) PIN LIKES mediated auxin transport from endoplasmic reticulum to cytosol
Reaction: IAA [endoplasmic reticulum lumen] → IAA [cytosol]
Enzyme or catalyst: PILS homolog auxin transporter [endoplasmic reticulum membrane], auxin transmembrane transporter activity
Where:
  IAA = indole-3-acetic acid
  PILS homolog auxin transporter = any of Homologues of PILS1, Homologues of PILS2, Homologues of PILS6a, CEY00_Acc01115
  Homologues of PILS1 = any of CEY00_Acc24318, CEY00_Acc23451
  Homologues of PILS2 = any of CEY00_Acc30877, CEY00_Acc30876, CEY00_Acc05898, CEY00_Acc28439, CEY00_Acc05897
  Homologues of PILS6a = any of CEY00_Acc01908, CEY00_Acc03083

(2) IAA transport from vacuolar lumen to cytoplasm: WAT1 mediated
Reaction: IAA [plant-type vacuole lumen] → IAA [cytosol]
Enzyme or catalyst: Homologues of WAT1 homolog [plant-type vacuole membrane], auxin transmembrane transporter activity
Where:
  Homologues of WAT1 homolog = any of CEY00_Acc12705, CEY00_Acc11853, CEY00_Acc04598, CEY00_Acc23607

Participating genes (14): CEY00_Acc01115, CEY00_Acc01908, CEY00_Acc03083, CEY00_Acc04598, CEY00_Acc05897, CEY00_Acc05898, CEY00_Acc11853, CEY00_Acc12705, CEY00_Acc23451, CEY00_Acc23607, CEY00_Acc24318, CEY00_Acc28439, CEY00_Acc30876, CEY00_Acc30877